Gluconeogenesis in Pacificibacter maritimus

Class: Carbohydrate biosynthesis. Proteins placed by automatic annotation (unreviewed entries).

Member: glucose-6-phosphate isomerase (EC 5.3.1.9). Genes: pgi (EDD53_0668, A0A3N4V383)
  alpha-D-glucose 6-phosphate = beta-D-fructose 6-phosphate [RHEA:11816]
Member: triose-phosphate isomerase (EC 5.3.1.1). Genes: tpiA (EDD53_0890, A0A3N4UMF0)
  D-glyceraldehyde 3-phosphate = dihydroxyacetone phosphate [RHEA:18585]
Member: phosphoenolpyruvate carboxykinase (ATP) (EC 4.1.1.49). Genes: pckA (EDD53_2831, A0A3N4URB4)
  oxaloacetate + ATP = phosphoenolpyruvate + ADP + CO2 [RHEA:18617]
Member: pyruvate carboxylase (EC 6.4.1.1). Genes: EDD53_1073 (A0A3N4VDK5)
  hydrogencarbonate + pyruvate + ATP = oxaloacetate + ADP + phosphate + H(+) [RHEA:20844]
